A KEGG organism pathway
Organism: Halothiobacillus diazotrophicus (Prokaryotes > Bacteria > other Gammaproteobacteria > Halothiobacillus)
Projected from a reference pathway through KEGG orthologs, so not all of it need apply to this organism.

Interactions and regulation (reference wiring, genes placed by orthology):
* Key: -> activation, -| inhibition, => induced expression, =| repressed expression, --- binding, -+- dissociation, ..> indirect effect, -/- lost interaction, ... state change.
* Orthophosphate is linked to the complex of A9404_12890 [pstB] + A9404_07375 [pstA]/A9404_12885 [pstA] + A9404_07380 [pstC]/A9404_12880 [pstC] + A9404_07385 [pstS]/A9404_12875 [pstS] (relation type not given)
* Nitrate/Nitrite/Cyanate is linked to the complex of A9404_00215 [nrtC]/A9404_11420 [nrtC] + A9404_00210 [nrtB]/A9404_11415 [nrtB] + A9404_00205 [nrtA]/A9404_11410 [nrtA] (relation type not given)
* Capsular polysaccharide is linked to A9404_03635 [kpsT] (relation type not given)
* Lipopolysaccharide is linked to the complex of A9404_09585 [wzt] + A9404_09580 [wzm] (relation type not given)
* Lipo-oligosaccharide is linked to the complex of A9404_09935 [nodI] + A9404_09940 [nodJ] (relation type not given)
* Fe3+ is linked to the complex of A9404_00255 [afuC] + A9404_00260 [afuB] + A9404_00250 [afuA] (relation type not given)
* Molybdate is linked to the complex of A9404_07370 [modC] + A9404_07365 [modB] + A9404_07360 [modA] (relation type not given)
* Lipoprotein is linked to the complex of A9404_10355 [lolD] + A9404_10360 [lolC_E_F] (relation type not given)
* Putrescine is linked to the complex of A9404_08915 [potI] + A9404_08925 [potG] + A9404_08930 [potF] + A9404_08920 [potH] (relation type not given)
* Lipopolysaccharide is linked to the complex of A9404_01115 [lptB] + A9404_01360 [lptG] + A9404_01355 [lptF] (relation type not given)
* Urea is linked to the complex of A9404_00090 [urtE]/A9404_04850 [urtE] + A9404_00095 [urtD]/A9404_04855 [urtD] + A9404_04860 [urtC] + A9404_00105 [urtB]/A9404_04865 [urtB] + A9404_00110 [urtA]/A9404_04870 [urtA] (relation type not given)
* Phospholipid is linked to the complex of A9404_01155 [mlaF]/A9404_11895 [mlaF] + A9404_01160 [mlaE]/A9404_11890 [mlaE] + A9404_01175 [mlaC] + A9404_01165 [mlaD]/A9404_11900 [mlaD] + A9404_01180 [mlaB] (relation type not given)
* Adenosine/Inosine/Uridine is linked to the complex of A9404_00865 [bmpA] + A9404_00835 [nupC] + A9404_00825 [nupA] + A9404_00830 [nupB] (relation type not given)
* Zinc cation is linked to the complex of A9404_02490 [znuC] + A9404_02485 [znuB] + A9404_02495 [znuA] (relation type not given)

Genes:
* A9404_00205: nitrate ABC transporter substrate-binding protein [K15576]
* A9404_11410: nitrate ABC transporter substrate-binding protein [K15576]
* A9404_00210: nitrate ABC transporter permease [K15577]
* A9404_11415: nitrate ABC transporter, permease protein [K15577]
* A9404_00215: bacitracin ABC transporter ATP-binding protein [K15578; EC 7.3.2.4]
* A9404_11420: nitrate/sulfonate/bicarbonate ABC transporter ATP-binding protein [K15578; EC 7.3.2.4]
* A9404_07360: molybdate ABC transporter substrate-binding protein [K02020]
* A9404_07365: molybdenum ABC transporter permease subunit [K02018]
* A9404_07370: molybdenum ABC transporter ATP-binding protein [K02017; EC 7.3.2.5]
* A9404_00250: iron ABC transporter substrate-binding protein [K02012]
* A9404_00260: hypothetical protein [K02011]
* A9404_00255: hypothetical protein [K02010; EC 7.2.2.7]
* A9404_08930: spermidine/putrescine ABC transporter substrate-binding protein PotF [K11073]
* A9404_08915: putrescine ABC transporter permease PotI [K11074]
* A9404_08920: putrescine ABC transporter permease PotH [K11075]
* A9404_08925: transporter [K11076; EC 7.6.2.16]
* A9404_01175: hypothetical protein [K07323]
* A9404_01165: outer membrane lipid asymmetry maintenance protein MlaD [K02067]
* A9404_11900: hypothetical protein [K02067]
* A9404_01160: ABC transporter permease [K02066]
* A9404_11890: ABC transporter permease [K02066]
* A9404_01180: hypothetical protein [K07122]
* A9404_01155: ABC transporter ATP-binding protein [K02065]
* A9404_11895: ABC transporter ATP-binding protein [K02065]
* A9404_00865: BMP family ABC transporter substrate-binding protein [K07335]
* A9404_00830: sugar ABC transporter permease [K23535]
* A9404_00835: ABC transporter permease [K23536]
* A9404_00825: ABC transporter [K23537]
* A9404_07385: phosphate ABC transporter substrate-binding protein PstS [K02040]
* A9404_12875: phosphate ABC transporter substrate-binding protein PstS [K02040]
* A9404_07380: phosphate ABC transporter permease subunit PstC [K02037]
* A9404_12880: phosphate ABC transporter permease subunit PstC [K02037]
* A9404_07375: phosphate ABC transporter, permease protein PstA [K02038]
* A9404_12885: phosphate ABC transporter, permease protein PstA [K02038]
* A9404_12890: phosphate ABC transporter ATP-binding protein [K02036; EC 7.3.2.1]
* A9404_00110: urea ABC transporter substrate-binding protein [K11959]
* A9404_04870: urea ABC transporter substrate-binding protein [K11959]
* A9404_00105: urea ABC transporter permease subunit UrtB [K11960]
* A9404_04865: urea ABC transporter permease subunit UrtB [K11960]
* A9404_04860: urea ABC transporter permease subunit UrtC [K11961]
* A9404_00095: urea ABC transporter ATP-binding protein UrtD [K11962]
* A9404_04855: urea ABC transporter ATP-binding protein UrtD [K11962]
* A9404_00090: urea ABC transporter ATP-binding subunit UrtE [K11963]
* A9404_04850: urea ABC transporter ATP-binding subunit UrtE [K11963]
* A9404_11745: peptide ABC transporter substrate-binding protein [K13893]
* A9404_11760: microcin ABC transporter permease [K13894]
* A9404_11765: peptide ABC transporter permease [K13895]
* A9404_11920: microcin ABC transporter ATP-binding protein [K13896]
* A9404_02495: ABC transporter substrate-binding protein [K09815]
* A9404_02485: hypothetical protein [K09816]
* A9404_02490: hypothetical protein [K09817; EC 7.2.2.20]
* A9404_03635: ATP-binding protein [K09689; EC 7.6.2.12]
* A9404_09580: ABC transporter permease [K09690]
* A9404_09585: sugar ABC transporter ATP-binding protein [K09691; EC 7.5.2.14]
* A9404_09940: nodulation protein NodJ [K09694]
* A9404_09935: ABC transporter [K09695]
* A9404_10360: cell division protein FtsX [K09808]
* A9404_10355: lipoprotein releasing system, ATP-binding protein [K09810; EC 7.6.2.-]
* A9404_01355: LPS export ABC transporter permease LptF [K07091]
* A9404_01360: LPS export ABC transporter permease LptG [K11720]
* A9404_01115: LPS export ABC transporter ATP-binding protein [K06861; EC 7.5.2.5]
* A9404_05220: hypothetical protein [K09811]
* A9404_05215: cell division ATP-binding protein FtsE [K09812]
* A9404_03410: lipid A export permease/ATP-binding protein MsbA [K11085; EC 7.5.2.6]
* A9404_12135: thiol reductant ABC exporter subunit CydC [K16012]
* A9404_12140: thiol reductant ABC exporter subunit CydD [K16013]
* A9404_02675: ABC transporter ATP-binding protein [K02471]

Name of this pathway: ABC transporters - Halothiobacillus diazotrophicus
KEGG pathway haz02010
Class: Environmental Information Processing > Membrane transport
